Organism: Mycoplana azooxidifex. Proteins placed by automatic annotation (unreviewed entries).

Sub-pathway: isocitrate from oxaloacetate
Step 1 of 2: citrate synthase (unknown stereospecificity) (EC 2.3.3.16); citrate (Si)-synthase (EC 2.3.3.1). Genes: GGQ64_000013 (A0A7W6GH80)
  oxaloacetate + acetyl-CoA + H2O = citrate + CoA + H(+) [RHEA:16845]
Step 2 of 2: aconitate hydratase (EC 4.2.1.3). Genes: GGQ64_004370 (A0A7W6DAR6)
  citrate = D-threo-isocitrate [RHEA:10336]
Step 2 of 2: aconitate hydratase (EC 4.2.1.3); 2-methylisocitrate dehydratase (EC 4.2.1.99). Genes: GGQ64_002184 (A0A7W6GKK1)
  citrate = D-threo-isocitrate [RHEA:10336]
  (2S,3R)-3-hydroxybutane-1,2,3-tricarboxylate = 2-methyl-cis-aconitate + H2O [RHEA:17941]

Sub-pathway: succinate from succinyl-CoA (ligase route)
Step 1 of 1: succinate--CoA ligase (ADP-forming) (EC 6.2.1.5); succinate--CoA ligase (GDP-forming) (EC 6.2.1.4). Genes: sucD (GGQ64_002052, A0A7W6D6A4)
  succinate + ATP + CoA = succinyl-CoA + ADP + phosphate [RHEA:17661]
  GTP + succinate + CoA = succinyl-CoA + GDP + phosphate [RHEA:22120]
Step 1 of 1: succinate--CoA ligase (ADP-forming) (EC 6.2.1.5); succinate--CoA ligase (GDP-forming) (EC 6.2.1.4); malate--CoA ligase (EC 6.2.1.9). Genes: sucC (GGQ64_002053, A0A7W6D4Z7)
  succinate + ATP + CoA = succinyl-CoA + ADP + phosphate [RHEA:17661]
  GTP + succinate + CoA = succinyl-CoA + GDP + phosphate [RHEA:22120]
  (S)-malate + ATP + CoA = (S)-malyl-CoA + ADP + phosphate [RHEA:26193]

Sub-pathway: fumarate from succinate (eukaryal route)
Step 1 of 1: succinate dehydrogenase (EC 1.3.5.1). Genes: GGQ64_002057 (A0A7W6DA45), GGQ64_002058 (A0A7W6DBS3)
  a quinone + succinate = fumarate + a quinol [RHEA:40523]

Sub-pathway: (S)-malate from fumarate
Step 1 of 1: fumarate hydratase (EC 4.2.1.2). Genes: fumC (GGQ64_002962, A0A7W6GK23)
  (S)-malate = fumarate + H2O [RHEA:12460]

Not placed at a step:
Other members. Genes: GGQ64_002059 (A0A7W6DDB3)

Pathway: tricarboxylic acid cycle (carbohydrate metabolism) in Mycoplana azooxidifex.
